One subsystem of EMBL GEMs Brucella melitensis bv 1 str 16M, a genome-scale metabolic model of Brucella melitensis bv 1 str 16M: 4 reactions and 5 genes.
The model file names no subsystems; reactions are grouped by the subsystem or pathway that their identifiers have in BiGG, VMH, KEGG or MetaCyc, so a group may be only a fragment of its pathway.

reaction | equation | compartment | EC | gene rule | PMID
Protocatechuate 3 4 dioxygenase | O2 + 3,4-Dihydroxybenzoate => 2 H+ + Cis,cis-Butadiene-1,2,4-tricarboxylate | cytosol | 1.13.11.3 | WP_004681925.1 and WP_004681926.1 | -
MUCCY kt | H+ + Cis,cis-Butadiene-1,2,4-tricarboxylate => 4-Carboxymuconolactone | cytosol | 5.5.1.2 | WP_004681927.1 | -
4CMLCL kt | H+ + 4-Carboxymuconolactone => CO2 + 5-Oxo-4,5-dihydrofuran-2-acetate | cytosol | 4.1.1.44 | WP_002965993.1 | -
3-oxoadipate enol-lactone hydrolase | H2O + 5-Oxo-4,5-dihydrofuran-2-acetate => H+ + 3-Oxoadipate | cytosol | 3.1.1.24 | WP_002965994.1 | -

Genes: WP_002965993.1, WP_004681927.1, WP_002965994.1, WP_004681925.1, WP_004681926.1

Subsystem: Aromatic Compounds Degradation, B Ketoadipate pathway